Galactose metabolism in Anaerotruncus colihominis

Class: Carbohydrate metabolism. Proteins placed by automatic annotation (unreviewed entries).

Member: UDP-glucose--hexose-1-phosphate uridylyltransferase (EC 2.7.7.12). Genes: B5F11_13795 (A0A1Y4MHR4)
  alpha-D-galactose 1-phosphate + UDP-alpha-D-glucose = alpha-D-glucose 1-phosphate + UDP-alpha-D-galactose [RHEA:13989]
Member: UDP-glucose 4-epimerase (EC 5.1.3.2). Genes: B5F11_16470 (A0A1Y4MGA3)
  UDP-alpha-D-glucose = UDP-alpha-D-galactose [RHEA:22168]
